# Polyketide sugar unit biosynthesis - Edaphobacter paludis
KEGG pathway epl00523
Organism: Edaphobacter paludis (Prokaryotes > Bacteria > Acidobacteriota > Edaphobacter)
Projected from a reference pathway through KEGG orthologs, so not all of it need apply to this organism.
Only part of this genome's gene assignments is listed here.
Class: Metabolism > Metabolism of terpenoids and polyketides

dTDP-L-Rha biosynthesis, Glc-1P => dTDP-L-Rha (module M00793, complete in this genome)
1. D-Glucose 1-phosphate => dTDP-glucose. dTTP + D-Glucose 1-phosphate <=> Diphosphate + dTDP-glucose (R02328, EC 2.7.7.24). Catalysed by glucose-1-phosphate thymidylyltransferase: rfbA (P4G45_14755).
2. dTDP-glucose => dTDP-4-oxo-6-deoxy-D-glucose. Reaction R06513.
3. dTDP-4-oxo-6-deoxy-D-glucose <=> dTDP-4-dehydro-beta-L-rhamnose (R06514, EC 5.1.3.13). Catalysed by dTDP-4-dehydrorhamnose 3,5-epimerase: rfbC (P4G45_02605).
4. dTDP-4-dehydro-beta-L-rhamnose => dTDP-L-rhamnose. dTDP-L-rhamnose + NADP+ <=> dTDP-4-dehydro-beta-L-rhamnose + NADPH + H+ (R02777, EC 1.1.1.133). Catalysed by dTDP-4-dehydrorhamnose reductase: rfbD (P4G45_14750).

Modules complete in this genome
  dTDP-L-Rha biosynthesis, Glc-1P => dTDP-L-Rha (M00793)
